Pathway: beta-Alanine metabolism - Malaciobacter canalis
KEGG pathway acaa00410
Organism: Malaciobacter canalis (Prokaryotes > Bacteria > Campylobacterota > Malaciobacter)
Derived from the reference map by orthology, which does not show that the pathway is active here.
Class: Metabolism > Metabolism of other amino acids

[Reactions]
  beta-Alanine => Pantothenate. ATP + (R)-Pantoate + beta-Alanine <=> AMP + Diphosphate + Pantothenate (R02473, EC 6.3.2.1). Catalysed by pantoate--beta-alanine ligase: panC (ACAN_2529).
  L-Aspartate => beta-Alanine. L-Aspartate <=> beta-Alanine + CO2 (R00489, EC 4.1.1.11). Catalysed by aspartate 1-decarboxylase: panD (ACAN_0593).
